Siroheme biosynthesis in Methanoculleus taiwanensis

Class: Porphyrin-containing compound metabolism. Proteins placed by automatic annotation (unreviewed entries).

Sub-pathway: sirohydrochlorin from precorrin-2
Step 1 of 1: precorrin-2 dehydrogenase (EC 1.3.1.76). Genes: ABH15_12155 (A0A498H0T7)
  precorrin-2 + NAD(+) = sirohydrochlorin + NADH + 2 H(+) [RHEA:15613]
